Organism: Magnolia biondii
Source: MapMan bin assignment (PLAZA 5.0)

Genes assigned to this bin (3):
- MBI04_g20747_MAGBIO
- MBI18_g09640_MAGBIO
- MBI07_g07340_MAGBIO

MapMan bin: Vesicle trafficking > post-Golgi trafficking > target membrane fusion > membrane fusion complexes > Qb-type SNARE components > NPSN-group component
Identifier: 22.3.5.1.2.4
Parent bin: Vesicle trafficking > post-Golgi trafficking > target membrane fusion > membrane fusion complexes > Qb-type SNARE components
